Organism: Saccharopolyspora rhizosphaerae. Proteins placed by automatic annotation (unreviewed entries).

Sub-pathway: protein N(6)-(lipoyl)lysine from octanoyl-[acyl-carrier-protein]
Step 1 of 2: lipoyl(octanoyl) transferase (EC 2.3.1.181). Genes: lipB (EIL87_19655, A0A426JNX5)
  octanoyl-[ACP] + L-lysyl-[protein] = N(6)-octanoyl-L-lysyl-[protein] + holo-[ACP] + H(+) [RHEA:17665]
Step 2 of 2: lipoyl synthase (EC 2.8.1.8). Genes: lipA (EIL87_19695, A0A3R8VCT4)
  [[Fe-S] cluster scaffold protein carrying a second [4Fe-4S](2+) cluster] + N(6)-octanoyl-L-lysyl-[protein] + 2 oxidized [2Fe-2S]-[ferredoxin] + 2 S-adenosyl-L-methionine + 4 H(+) = [[Fe-S] cluster scaffold protein] + N(6)-[(R)-dihydrolipoyl]-L-lysyl-[protein] + 4 Fe(3+) + 2 hydrogen sulfide + 2 5'-deoxyadenosine + 2 L-methionine + 2 reduced [2Fe-2S]-[ferredoxin] [RHEA:16585]

Pathway: protein lipoylation via endogenous pathway (protein modification) in Saccharopolyspora rhizosphaerae.
